Organism: Tarenaya hassleriana
Source: MapMan bin assignment (PLAZA 5.0)

Genes assigned to this bin (1):
- THA.LOC104798609

MapMan bin: Solute transport > carrier-mediated transport > APC superfamily > cation:chloride co-transporter (CCC)
Identifier: 24.2.3.9
Parent bin: Solute transport > carrier-mediated transport > APC superfamily
